Organism: Triticum turgidum
Source: MapMan bin assignment (PLAZA 5.0)

Genes assigned to this bin (3):
- TRITD6Av1G008370
- TRITD6Bv1G012810
- TRITD1Av1G016420

MapMan bin: RNA biosynthesis > RNA polymerase III-dependent transcription > transcription factor (TFIIIa)
Identifier: 15.4.2
Parent bin: RNA biosynthesis > RNA polymerase III-dependent transcription
